Glycine, serine and threonine metabolism in Microbulbifer mangrovi DD 13
Subsystem of EMBL GEMs Microbulbifer mangrovi DD 13, a genome-scale metabolic model of Microbulbifer mangrovi DD 13. It holds 3 reactions and 3 genes.
The model file names no subsystems; reactions are grouped by the subsystem or pathway that their identifiers have in BiGG, VMH, KEGG or MetaCyc, so a group may be only a fragment of its pathway.

reaction | equation | compartment | EC | gene rule | PMID
Betaine-aldehyde dehydrogenase | Betaine aldehyde + H2O + NAD+ → Glycine betaine + 2 H+ + NADH | cytosol | 1.2.1.8 | WP_078083452.1 or WP_078086056.1 | -
Dihydrolipoamide dehydrogenase | NAD+ + Dihydrolipoyl carrier protein LarG → H+ + NADH + Lipoyl carrier protein LarG | cytosol | - | - | -
SER AL | L-Serine → H+ + Pyruvate + Ammonia | cytosol | 4.3.1.19 | WP_078085496.1 | -

Genes: WP_078083452.1, WP_078086056.1, WP_078085496.1